Urea degradation in Paracoccus salipaludis

Class: Nitrogen metabolism. Proteins placed by automatic annotation (unreviewed entries).

Sub-pathway: CO(2) and NH(3) from urea (urease route)
Step 1 of 1: urease (EC 3.5.1.5). Genes: ureB (CK240_15275, A0A2A2GFK0), ureC (CK240_15270, A0A2A2GGS6), ureA (CK240_15285, A0A2A2GGW8)
  urea + 2 H2O + H(+) = hydrogencarbonate + 2 NH4(+) [RHEA:20557]
